Lipoprotein biosynthesis (signal peptide cleavage) in Exobacillus caeni

Class: Protein modification. Proteins placed by automatic annotation (unreviewed entries).

Other members. Genes: lspA (FCL54_21435, A0A5R9F641)
